L-histidine degradation into L-glutamate in Micromonospora krabiensis

Class: Amino-acid degradation. Proteins placed by automatic annotation (unreviewed entries).

Sub-pathway: N-formimidoyl-L-glutamate from L-histidine
Step 1 of 3: histidine ammonia-lyase (EC 4.3.1.3). Genes: GA0070620_3158 (A0A1C3N4W6)
  L-histidine = trans-urocanate + NH4(+) [RHEA:21232]
Step 2 of 3: urocanate hydratase (EC 4.2.1.49). Genes: hutU (GA0070620_3154, A0A1C3N4X9)
  4-imidazolone-5-propanoate = trans-urocanate + H2O [RHEA:13101]
Step 3 of 3: imidazolonepropionase (EC 3.5.2.7). Genes: hutI (GA0070620_3157, A0A1C3N4X8)
  4-imidazolone-5-propanoate + H2O = N-formimidoyl-L-glutamate [RHEA:23660]
